Fatty acid beta-oxidation in Hartmannibacter diazotrophicus

Class: Lipid metabolism. Proteins placed by automatic annotation (unreviewed entries).

Member: enoyl-[acyl-carrier-protein] reductase (NADH) (EC 1.3.1.9). Genes: fabI_2 (HDIA_1597, A0A2C9D4R0)
  a 2,3-saturated acyl-[ACP] + NAD(+) = a (2E)-enoyl-[ACP] + NADH + H(+) [RHEA:10240]
Member: 3-hydroxyacyl-CoA dehydrogenase (EC 1.1.1.35). Genes: fadJ (HDIA_4785, A0A2C9DDI8)
  a (3S)-3-hydroxyacyl-CoA + NAD(+) = a 3-oxoacyl-CoA + NADH + H(+) [RHEA:22432]
